MapMan bin: Protein homeostasis > protein quality control > smallHsp holdase chaperone activities > class-M-II protein
Species: Fragaria vesca
Database: MapMan bin assignment (PLAZA 5.0)
Identifier: 19.1.8.9
Parent bin: Protein homeostasis > protein quality control > smallHsp holdase chaperone activities

Genes assigned to this bin (2):
- FvH4_6g29880
- FvH4_6g21590
